Nucleotide excision repair - Candidatus Phytoplasma asteris
KEGG pathway pase03420
Organism: Candidatus Phytoplasma asteris (Prokaryotes > Bacteria > Mycoplasmatota > Phytoplasma)
Genes are placed on KEGG's reference pathway by orthology. The organism may not use every step.
Only part of this genome's gene assignments is listed here.
Class: Genetic Information Processing > Replication and repair

Genes
- QN326_07140: ATP-dependent DNA helicase [K03657; EC 5.6.2.4]
